Pathway: Ribosome biogenesis in eukaryotes - Acidovorax facilis
KEGG pathway afac03008
Organism: Acidovorax facilis (Prokaryotes > Bacteria > Betaproteobacteria > Acidovorax)
Projected from a reference pathway through KEGG orthologs, so not all of it need apply to this organism.
Only part of this genome's gene assignments is listed here.
Class: Genetic Information Processing > Translation

Ribosomes are the cellular factories responsible for making proteins. In eukaryotes, ribosome biogenesis involves the production and correct assembly of four rRNAs and about 80 ribosomal proteins. It requires hundreds of factors not present in the mature particle. In the absence of these proteins, ribosome biogenesis is stalled and cell growth is terminated even under optimal growth conditions. The primary pre-rRNA transcript is assembled into the 90S pre-ribosome, which contains both 40S and 60S assembly factors. Within this complex, the pre-rRNA is cleaved. pre-60S ribosomes are subjected to several sequential processing steps in the nucleoplasm involving numerous assembly intermediates before it is exported to the cytoplasm and matured into the 60S ribosomal subunit. The pre-40S ribosome is matured to the small ribosomal subunit in the cytoplasm by cleavage.

Genes:
* rnc (ACN9MJ_18580): ribonuclease III [K03685; EC 3.1.26.3]
* orn (ACN9MJ_19145): oligoribonuclease [K13288; EC 3.1.-.-]
